Organism: Lotus japonicus
Source: MapMan bin assignment (PLAZA 5.0)

Genes assigned to this bin (1):
- Lj2g0005935

MapMan bin: Amino acid metabolism > biosynthesis > glutamate family > glutamate-derived amino acids > ornithine > N2-acetylornithine deacetylase
Identifier: 4.1.1.1.1.6
Parent bin: Amino acid metabolism > biosynthesis > glutamate family > glutamate-derived amino acids > ornithine
